Organism: Brassica rapa
Source: PlantRegMap
Method: promoter motif matches that lie in conserved elements or pass the FunTFBS conservation filter

Targets with a functional binding site (FunTFBS) (17):
LOC103829962, LOC103865075, LOC103851527, LOC103835063, LOC103834772, LOC103857987, LOC103845771, LOC103830547, LOC103854639, LOC103846277, LOC103870957, LOC103865569, LOC103831287, LOC103837313, LOC103865989, LOC103837252, LOC103846100

Targets with a motif in a conserved element (79):
LOC103853202, LOC103835997, LOC103841655, LOC103866794, LOC103846021, LOC103837623, LOC103838410, LOC103847531, LOC103859294, LOC103853945, LOC103853898, LOC103843210, LOC103835810, LOC103847549, LOC103838117, LOC103838971, LOC103842492, LOC103868545, LOC103866431, LOC103846334, LOC103856590, LOC103835884, LOC103866772, LOC103863259, LOC103835028,
LOC103866536, LOC103862556, LOC103842195, LOC103836548, LOC103866203, LOC103831009, LOC103854565, LOC103849340, LOC103850453, LOC103866333, LOC103859293, LOC103853947, LOC103835933, LOC103832622, LOC103859237, LOC103846423, LOC103857935, LOC103865918, LOC103829132, LOC103872077, LOC103873013, LOC103838482, LOC103861271, LOC103849579, LOC103854794,
LOC103859600, LOC103846293, LOC103859376, LOC103872038, LOC103859809, LOC103841054, LOC103855176, LOC103833584, TRNAG-GCC, LOC103830030, LOC103866662, LOC103838236, LOC103862860, LOC103837873, LOC103851561, LOC103829769, LOC103875445, LOC103860927, LOC103848910, LOC103849770, LOC103870264, LOC103833054, LOC103869223, LOC103843834, LOC103868028,
LOC103832990, LOC103842797, LOC103844312, LOC103843209

Regulon: LOC103852467 targets
Product: transcription factor MYB62
